Path2Models BMID000000140283: Tropane, piperidine and pyridine alkaloid biosynthesis
Organism: Listeria ivanovii (strain ATCC BAA-678 / PAM 55)
2 reactions and 2 genes.
The model assigns no subsystems; reactions are grouped by the KEGG pathway of their KEGG reaction, so a group may be only a fragment of its pathway. Arrows are two-way because the pipeline did not curate directions.

1. L-Phenylalanine:2-oxoglutarate aminotransferase (MNXR32168_i), EC 2.6.1.1, 2.6.1.24, 2.6.1.42, 2.6.1.5, 2.6.1.57, 2.6.1.58, 2.6.1.60, 2.6.1.7, 2.6.1.9
   2-oxoglutarate + L-phenylalanine ⇌ keto-phenylpyruvate + L-glutamate  (intracellular)
   Genes: LIV_1905 or LIV_1877
   KEGG R00694

2. L-phenylalanine:pyruvate aminotransferase (MNXR8072_i), EC 2.6.1.58
   pyruvate + L-phenylalanine ⇌ keto-phenylpyruvate + L-alanine zwitterion  (intracellular)
   Genes: LIV_1877 or LIV_1905
   KEGG R00692